One subsystem of EMBL GEMs Streptomyces griseofuscus NRRL B 5429, a genome-scale metabolic model of Streptomyces griseofuscus NRRL B 5429: 21 reactions and 41 genes.
The model file names no subsystems; reactions are grouped by the subsystem or pathway that their identifiers have in BiGG, VMH, KEGG or MetaCyc, so a group may be only a fragment of its pathway.

1. Alcohol dehydrogenase (ethanol, NADP), EC 1.1.1.1, 1.1.1.184, 1.1.1.2
   Ethanol + Nicotinamide adenine dinucleotide phosphate <-> Acetaldehyde + H+ + Nicotinamide adenine dinucleotide phosphate - reduced  (cytosol)
   Genes: WP_037655612.1 or HEP81_RS06040 [WP_037659661_1] or HEP81_RS15025 [WP_037662826_1] or HEP81_RS02585 [WP_037664161_1]

2. Enolase, EC 4.2.1.11
   D-Glycerate 2-phosphate <-> H2O + Phosphoenolpyruvate  (cytosol)
   Genes: WP_078967264.1

3. Pyruvate kinase, EC 2.7.1.40
   ADP + H+ + Phosphoenolpyruvate -> ATP + Pyruvate  (cytosol)
   Genes: pyk [WP_037653221_1] or fabF [WP_037661512_1]

4. Pyruvate dehydrogenase, EC 2.3.1.12
   Coenzyme A + Nicotinamide adenine dinucleotide + Pyruvate -> Acetyl-CoA + CO2 + Nicotinamide adenine dinucleotide - reduced  (cytosol)
   Genes: sucB [WP_037652912_1] and lpdA [WP_037659748_1] and aceE [WP_037661540_1]

5. Phosphoenolpyruvate synthase, EC 2.7.9.2
   ATP + H2O + Pyruvate -> AMP + 2 H+ + Phosphoenolpyruvate + Phosphate  (cytosol)
   Genes: HEP81_RS01930 [WP_037652148_1]

6. Glycine-cleavage complex, EC 1.8.1.4
   Nicotinamide adenine dinucleotide + Dihydrolipolprotein -> H+ + Nicotinamide adenine dinucleotide - reduced + Lipoylprotein  (cytosol)
   Genes: HEP81_RS15145 [WP_037656125_1] and HEP81_RS04240 [WP_037656992_1]

7. PEPCK re, EC 4.1.1.32
   GTP + Oxaloacetate -> CO2 + GDP + Phosphoenolpyruvate  (cytosol)
   Genes: HEP81_RS14925 [WP_037662858_1]

8. Phosphoglycerate mutase, EC 5.4.2.12
   D-Glycerate 2-phosphate <-> 3-Phospho-D-glycerate  (cytosol)
   Genes: HEP81_RS20785 [WP_037653415_1] or HEP81_RS25860 [WP_037655255_1] or HEP81_RS04380 [WP_037656950_1] or WP_037658708.1 or HEP81_RS10130 [WP_037662424_1]

9. Phosphoglycerate kinase, EC 2.7.2.3
   3-Phospho-D-glycerate + ATP <-> 3-Phospho-D-glyceroyl phosphate + ADP  (cytosol)
   Genes: HEP81_RS29055 [WP_037662716_1]

10. Glyceraldehyde-3-phosphate dehydrogenase, EC 1.2.1.59
   Glyceraldehyde 3-phosphate + Nicotinamide adenine dinucleotide + Phosphate <-> 3-Phospho-D-glyceroyl phosphate + H+ + Nicotinamide adenine dinucleotide - reduced  (cytosol)
   Genes: HEP81_RS35445 [WP_037660748_1] or gap [WP_037661223_1] or gap [WP_037662715_1]

11. Fructose-bisphosphate aldolase, EC 4.1.2.13
   D-Fructose 1,6-bisphosphate <-> Dihydroxyacetone phosphate + Glyceraldehyde 3-phosphate  (cytosol)
   Genes: fbaA [WP_037658406_1] or HEP81_RS34035 [WP_037659419_1]

12. Triose-phosphate isomerase, EC 5.3.1.1
   Dihydroxyacetone phosphate <-> Glyceraldehyde 3-phosphate  (cytosol)
   Genes: HEP81_RS29055 [WP_037662716_1] or tpiA [WP_037662718_1]

13. Fructose-bisphosphatase, EC 3.1.3.11
   D-Fructose 1,6-bisphosphate + H2O -> D-Fructose 6-phosphate + Phosphate  (cytosol)
   Genes: hisN [WP_037660128_1] or glpX [WP_037661730_1]

14. Phosphofructokinase, EC 2.7.1.11
   ATP + D-Fructose 6-phosphate -> ADP + D-Fructose 1,6-bisphosphate + H+  (cytosol)
   Genes: HEP81_RS34675 [WP_037655714_1] and HEP81_RS32790 [WP_037658849_1]

15. Glucose-6-phosphate phosphatase, EC 3.1.3.9
   D-Glucose 6-phosphate + H2O -> D-Glucose + Phosphate  (cytosol)
   Genes: HEP81_RS05490 [WP_037657366_1]

16. Hexokinase (D-glucose:ATP), EC 2.7.1.2
   ATP + D-Glucose -> ADP + D-Glucose 6-phosphate + H+  (cytosol)
   Genes: HEP81_RS28060 [WP_037653011_1] or HEP81_RS09740 [WP_037655372_1] or HEP81_RS34695 [WP_037655708_1] or HEP81_RS33895 [WP_037659377_1] or HEP81_RS08480 [WP_037659806_1]

17. 1,4-alpha-glucan branching enzyme (glycogen -> bglycogen), EC 2.4.1.18
   Glycogen -> Branching glycogen  (cytosol)
   Genes: glgB [WP_037655552_1] or glgB [WP_037656421_1]

18. Glycogen debranching enzyme (bglycogen -> glycogen), EC 2.4.1.18
   Branching glycogen -> Glycogen  (cytosol)
   Genes: glgX [WP_037657163_1] or WP_037663765.1 or glgX [WP_051850650_1]

19. Glycogen phosphorylase
   Glycogen + Phosphate -> D-Glucose 1-phosphate  (cytosol)
   Genes: glgB [WP_037655552_1] or glgP [WP_037657133_1]

20. Glucose-1-phosphate adenylyltransferase, EC 2.7.7.27
   ATP + D-Glucose 1-phosphate + H+ -> ADPglucose + Diphosphate  (cytosol)
   Genes: HEP81_RS34700 [WP_037655706_1]

21. Glycogen synthase (ADPGlc), EC 2.4.1.21
   ADPglucose -> ADP + Glycogen + H+  (cytosol)
   Genes: pelF [WP_037660796_1]

Subsystem: Glycolysis / Gluconeogenesis